UDP-N-acetyl-alpha-D-glucosamine biosynthesis in Rahnella woolbedingensis

Class: Nucleotide-sugar biosynthesis. Proteins placed by automatic annotation (unreviewed entries).

Sub-pathway: UDP-N-acetyl-alpha-D-glucosamine from N-acetyl-alpha-D-glucosamine 1-phosphate
Step 1 of 1: UDP-N-acetylglucosamine diphosphorylase (EC 2.7.7.23); glucosamine-1-phosphate N-acetyltransferase (EC 2.3.1.157). Genes: glmU (D6C13_16495, A0A419N6I0)
  N-acetyl-alpha-D-glucosamine 1-phosphate + UTP + H(+) = UDP-N-acetyl-alpha-D-glucosamine + diphosphate [RHEA:13509]
  alpha-D-glucosamine 1-phosphate + acetyl-CoA = N-acetyl-alpha-D-glucosamine 1-phosphate + CoA + H(+) [RHEA:13725]
